A KEGG organism pathway
Organism: Ectothiorhodospira sp. BSL-9 (Prokaryotes > Bacteria > other Gammaproteobacteria > Ectothiorhodospira)
Projected from a reference pathway through KEGG orthologs, so not all of it need apply to this organism.
Only part of this genome's gene assignments is listed here.

Genes:
* ECTOBSL9_0132: polynucleotide phosphorylase/polyadenylase [K00962; EC 2.7.7.8]
* ECTOBSL9_0352: crossover junction endodeoxyribonuclease RuvC [K01159; EC 3.1.21.10]
* ECTOBSL9_1933: DNA helicase [K02314; EC 5.6.2.3]
* ECTOBSL9_1406: DNA primase [K02316; EC 2.7.7.101]
* ECTOBSL9_1128: DNA polymerase I [K02335; EC 2.7.7.7]
* ECTOBSL9_2453: DNA polymerase III subunit alpha [K02337; EC 2.7.7.7]
* ECTOBSL9_1044: DNA polymerase III subunit beta [K02338; EC 2.7.7.7]
* ECTOBSL9_2040: DNA polymerase III subunit chi [K02339; EC 2.7.7.7]
* ECTOBSL9_1789: DNA polymerase III subunit delta [K02340; EC 2.7.7.7]
* ECTOBSL9_2686: hypothetical protein [K02341; EC 2.7.7.7]
* ECTOBSL9_0179: DNA polymerase III subunit epsilon [K02342; EC 2.7.7.7]
* ECTOBSL9_1022: histidine kinase [K02342; EC 2.7.7.7]
* ECTOBSL9_2397: DNA polymerase III subunit gamma/tau [K02343; EC 2.7.7.7]
* ECTOBSL9_2396: hypothetical protein [K03546]
* ECTOBSL9_0351: ATP-dependent DNA helicase RuvA [K03550]
* ruvB (ECTOBSL9_0350): ATP-dependent DNA helicase RuvB [K03551; EC 5.6.2.4]
* ECTOBSL9_2495: recombinase RecA [K03553]
* ECTOBSL9_2261: exodeoxyribonuclease V subunit alpha [K03581; EC 3.1.11.5]
* ECTOBSL9_2263: exodeoxyribonuclease V subunit gamma [K03583; EC 3.1.11.5]
* ECTOBSL9_2418: hypothetical protein [K03584]
* ECTOBSL9_0172: recombination and repair protein [K03631]
* ECTOBSL9_1518: ATP-dependent DNA helicase RecQ [K03654; EC 5.6.2.4]
* ECTOBSL9_0904: ATPase [K03655; EC 5.6.2.4]
* ECTOBSL9_1096: ATP-dependent DNA helicase RecG [K03655; EC 5.6.2.4]
* ECTOBSL9_2992: ATPase AAA [K03655; EC 5.6.2.4]
* ECTOBSL9_0947: helicase [K03657; EC 5.6.2.4]
* uvrD (ECTOBSL9_1124): DNA-dependent helicase II [K03657; EC 5.6.2.4]
* ECTOBSL9_1396: primosomal protein N' [K04066; EC 5.6.2.4]
* recR (ECTOBSL9_2399): recombination protein RecR [K06187]

The pathway described above: Homologous recombination - Ectothiorhodospira sp. BSL-9
KEGG pathway ebs03440
Class: Genetic Information Processing > Replication and repair

Homologous recombination (HR) is essential for the accurate repair of DNA double-strand breaks (DSBs), potentially lethal lesions. HR takes place in the late S-G2 phase of the cell cycle and involves the generation of a single-stranded region of DNA, followed by strand invasion, formation of a Holliday junction, DNA synthesis using the intact strand as a template, branch migration and resolution. It is investigated that RecA/Rad51 family proteins play a central role. The breast cancer susceptibility protein Brca2 and the RecQ helicase BLM (Bloom syndrome mutated) are tumor suppressors that maintain genome integrity, at least in part, through HR.
